# Protein export - Pseudomonas glycinae
KEGG pathway pgy03060
Organism: Pseudomonas glycinae (Prokaryotes > Bacteria > other Gammaproteobacteria > Pseudomonas)
Projected from a reference pathway through KEGG orthologs, so not all of it need apply to this organism.
Class: Genetic Information Processing > Folding, sorting and degradation

The protein export is the active transport of proteins from the cytoplasm to the exterior of the cell, or to the periplasmic compartment in Gram-negative bacteria. The sec dependent pathway is the general protein export system that transports newly synthesized proteins into or across the cell membrane. The translocation channel is formed from a conserved trimeric membrane protein complex, called the Sec61/SecY complex. The twin-arginine translocation (Tat) pathway is another protein transport system that transports folded proteins in bacteria, archaea, and chloroplasts. Many Tat systems comprise three functionally different membrane proteins, TatA, TatB, and TatC, but TatA and TatE seem to have overlapping functions, with TatA having by far the more important role.

Genes:
- AWU82_17470: preprotein translocase subunit SecY [K03076]
- AWU82_17635: preprotein translocase subunit SecE [K03073]
- AWU82_20005: preprotein translocase subunit SecG [K03075]
- secD (AWU82_27185): protein translocase subunit SecD [K03072]
- secF (AWU82_27180): protein translocase subunit SecF [K03074]
- AWU82_27190: preprotein translocase subunit YajC [K03210]
- AWU82_06400: membrane protein insertase YidC [K03217]
- AWU82_26135: preprotein translocase subunit SecA [K03070; EC 7.4.2.8]
- AWU82_21510: protein-export chaperone SecB [K03071]
- AWU82_18785: signal recognition particle protein [K03106; EC 3.6.5.4]
- AWU82_29320: signal recognition particle protein [K03106; EC 3.6.5.4]
- ffs (AWU82_01975): signal recognition particle sRNA small type [K01983]
- AWU82_08170: signal recognition particle-docking protein FtsY [K03110]
- tatB (AWU82_29910): Sec-independent protein translocase TatB [K03117]
- tatC (AWU82_21730): twin-arginine translocase subunit TatC [K03118]
- lepB (AWU82_18905): signal peptidase I [K03100; EC 3.4.21.89]
- lepB (AWU82_29190): signal peptidase I [K03100; EC 3.4.21.89]
- AWU82_16405: lipoprotein signal peptidase [K03101; EC 3.4.23.36]
